Pathway: D-Amino acid metabolism - Mycolicibacterium holsaticum
KEGG pathway mhol00470
Organism: Mycolicibacterium holsaticum (Prokaryotes > Bacteria > Actinomycetota > Mycolicibacterium)
Genes are placed on KEGG's reference pathway by orthology. The organism may not use every step.
Only part of this genome's gene assignments is listed here.
Class: Metabolism > Metabolism of other amino acids

Reactions
  L-Alanine <=> D-Alanine (R00401, EC 5.1.1.1). Catalysed by alanine racemase: alr (K3U96_20440).
  D-Glutamine => D-Glutamate. D-Glutamine + H2O <=> D-Glutamate + Ammonia (R01579, EC 3.5.1.2). Catalysed by glutaminase: glsA (K3U96_07610); phosphoribosylformylglycinamidine synthase subunit PurQ / glutaminase: purQ (K3U96_03890).
  D-Glutamate => UDP-N-acetylmuramoyl-L-alanyl-D-glutamate. ATP + UDP-N-acetylmuramoyl-L-alanine + D-Glutamate <=> ADP + Orthophosphate + UDP-N-acetylmuramoyl-L-alanyl-D-glutamate (R02783, EC 6.3.2.9). Catalysed by UDP-N-acetylmuramoylalanine--D-glutamate ligase: murD (K3U96_11230).
  L-Glutamate <=> D-Glutamate (R00260, EC 5.1.1.3). Catalysed by glutamate racemase: murI (K3U96_07720).
  LL-2,6-Diaminoheptanedioate <=> meso-2,6-Diaminoheptanedioate (R02735, EC 5.1.1.7). Catalysed by diaminopimelate epimerase: dapF (K3U96_15665).
  meso-2,6-Diaminoheptanedioate => L-Lysine. meso-2,6-Diaminoheptanedioate <=> L-Lysine + CO2 (R00451, EC 4.1.1.20). Catalysed by diaminopimelate decarboxylase: lysA (K3U96_07445).
